Hydrogen sulfide biosynthesis in Thalassiosira pseudonana

Class: Sulfur metabolism. Proteins placed by automatic annotation (unreviewed entries).

Sub-pathway: sulfite from sulfate
Step 2 of 3: adenylyl-sulfate kinase (EC 2.7.1.25). Genes: ASK1 (THAPSDRAFT_35055, B8C428)
  adenosine 5'-phosphosulfate + ATP = 3'-phosphoadenylyl sulfate + ADP + H(+) [RHEA:24152]
